sucrose degradation III (sucrose invertase)

Organism: Miscanthus sinensis
Source: MsinensisCyc enzyme list, placed on PMN pathways by enzyme name (computationally predicted pathway/genome database)

Identifier: PWY-621
Synonyms: sucrose mobilization
Pathway class: Sucrose Degradation
Part of: superpathway of sucrose and starch metabolism I (non-photosynthetic tissue)
Evidence in the reference record: computational

Summary (from the reference record of this pathway):
In plants, sucrose is cleaved by either invertase or sucrose synthase. Invertase activity is found in the cytoplasm, vacuole, and apoplast, whereas sucrose cleavage by sucrose synthase is only found in the cytoplasm. Hexoses derived from sucrose degradation are used to meet the energy and substrate requirements for plant growth or are used in the synthesis of fructans, starch, and cellulose.

Steps:
1. sucrose + H2O => β-D-fructofuranose + D-glucopyranose (EC 3.2.1.26, 3.2.1.48; 3.2.1.48-RXN)
   no enzyme is linked to this step in the database
2. D-glucopyranose + ATP => D-glucopyranose 6-phosphate + ADP + H+ (EC 2.7.1.1, 2.7.1.2; GLUCOKIN-RXN)
   enzyme: hexokinase, encoded by Misin16G119000, Misin06G234300, MisinT434100, Misin07G152700, Misin06G252300, Misin05G252300, Misin05G397400, Misin12G154700, Misin05G037300, Misin05G272400, Misin13G073300, Misin17G207100, Misin17G122900, Misin06G027300, Misin17G084100, Misin11G151500, Misin16G207100, Misin16G080200
3. α-D-glucose 6-phosphate <=> β-D-fructofuranose 6-phosphate (EC 5.3.1.9; PGLUCISOM-RXN)
   enzyme: glucose-6-phosphate isomerase, encoded by Misin02G049700, Misin04G212600, Misin03G197800, MisinT358600
4. β-D-fructofuranose + ATP => H+ + β-D-fructofuranose 6-phosphate + ADP (EC 2.7.1.4; FRUCTOKINASE-RXN)
   enzyme: fructokinase, encoded by Misin18G105400, MisinT228300, Misin05G336600, Misin05G358200, Misin01G154700, Misin19G101800, Misin01G154600, Misin02G150200, Misin06G334200, Misin06G355700, Misin07G212900
   follows step 1

Genes (33): Misin16G119000, Misin06G234300, MisinT434100, Misin07G152700, Misin06G252300, Misin05G252300, Misin05G397400, Misin12G154700, Misin05G037300, Misin05G272400, Misin13G073300, Misin17G207100, Misin17G122900, Misin06G027300, Misin17G084100, Misin11G151500, Misin16G207100, Misin16G080200, Misin02G049700, Misin04G212600, Misin03G197800, MisinT358600, Misin18G105400, MisinT228300, Misin05G336600, Misin05G358200, Misin01G154700, Misin19G101800, Misin01G154600, Misin02G150200, Misin06G334200, Misin06G355700, Misin07G212900
